Gluconeogenesis in Corynebacterium phoceense

Class: Carbohydrate biosynthesis. Proteins placed by automatic annotation (unreviewed entries).

Member: phosphoenolpyruvate carboxykinase (GTP) (EC 4.1.1.32). Genes: pckG (EJK80_04120, A0A540R8E1)
  oxaloacetate + GTP = phosphoenolpyruvate + GDP + CO2 [RHEA:10388]
Member: fructose-bisphosphatase (EC 3.1.3.11). Genes: glpX (EJK80_10550, A0A540R507)
  beta-D-fructose 1,6-bisphosphate + H2O = beta-D-fructose 6-phosphate + phosphate [RHEA:11064]
Member: glucose-6-phosphate isomerase (EC 5.3.1.9). Genes: pgi (EJK80_08085, A0A540R6C4)
  alpha-D-glucose 6-phosphate = beta-D-fructose 6-phosphate [RHEA:11816]
Member: triose-phosphate isomerase (EC 5.3.1.1). Genes: tpiA (EJK80_11330, A0A540R4M3)
  D-glyceraldehyde 3-phosphate = dihydroxyacetone phosphate [RHEA:18585]
Member: pyruvate carboxylase (EC 6.4.1.1). Genes: EJK80_03170 (A0A540R8S0)
  hydrogencarbonate + pyruvate + ATP = oxaloacetate + ADP + phosphate + H(+) [RHEA:20844]
